Citric Acid Cycle in Acinetobacter apis ANC 5114
Subsystem of EMBL GEMs Acinetobacter apis ANC 5114, a genome-scale metabolic model of Acinetobacter apis ANC 5114. It holds 11 reactions and 10 genes.
The model file names no subsystems; reactions are grouped by the subsystem or pathway that their identifiers have in BiGG, VMH, KEGG or MetaCyc, so a group may be only a fragment of its pathway.

reaction | equation | compartment | EC | gene rule | PMID
Oxoglutarate dehydrogenase (dihydrolipoamide S-succinyltransferase) | CoA + S Succinyldihydrolipoamide => Succinyl-CoA + Dihydrolipoamide | cytosol | 2.3.1.61 | WP_088822286.1 | -
Fumarase | Fumarate + H2O <=> L-Malate | cytosol | 4.2.1.2 | WP_088822654.1 or WP_088823292.1 | -
Malate dehydrogenase | L-Malate + NAD+ <=> H+ + NADH + Oxaloacetate | cytosol | 1.1.1.37 | WP_088823416.1 | -
Citrate synthase | Acetyl-CoA + H2O + Oxaloacetate => Citrate + CoA + H+ | cytosol | 2.3.3.3 | WP_088822281.1 | -
Aconitase | Citrate <=> Isocitrate | cytosol | 4.2.1.3 | WP_088822813.1 | -
Aconitase (half-reaction B, Isocitrate hydro-lyase) | Cis-Aconitate + H2O <=> Isocitrate | cytosol | 4.2.1.3 | WP_088822813.1 | -
Isocitrate dehydrogenase (NADP) | Isocitrate + NADP+ <=> 2-Oxoglutarate + CO2 + NADPH | cytosol | 1.1.1.42 | WP_088822984.1 | -
2-Oxogluterate dehydrogenase | 2-Oxoglutarate + CoA + NAD+ => CO2 + NADH + Succinyl-CoA | cytosol | 2.3.1.61 | WP_088822285.1 and WP_088822286.1 and WP_088822287.1 | -
Aconitase (half-reaction A, Citrate hydro-lyase) | Citrate <=> Cis-Aconitate + H2O | cytosol | 4.2.1.3 | WP_088822813.1 | -
Malate dehydrogenase (ubiquinone 8 as acceptor) | L-Malate + Ubiquinone-8 => Oxaloacetate + Ubiquinol-8 | cytosol | - | WP_088824269.1 | -
Malate dehydrogenase (menaquinone 8 as acceptor) | L-Malate + Menaquinone 8 => Menaquinol 8 + Oxaloacetate | cytosol | - | WP_088824269.1 | -

Genes: WP_088822813.1, WP_088822286.1, WP_088822285.1, WP_088822287.1, WP_088822281.1, WP_088822654.1, WP_088823292.1, WP_088822984.1, WP_088823416.1, WP_088824269.1